# Coenzyme metabolism > tetrahydrofolate metabolism

Organism: Amborella trichopoda
Source: MapMan bin assignment (PLAZA 5.0)

Coenzyme metabolism > tetrahydrofolate metabolism > p-aminobenzoate biosynthesis (3):
- ATR0315G028
- ATR0626G067
- ATR0730G192

Coenzyme metabolism > tetrahydrofolate metabolism > pterin biosynthesis (5):
ATR0730G208, ATR1147G043, ATR1147G035, ATR0730G166, ATR0561G197

Coenzyme metabolism > tetrahydrofolate metabolism > bifunctional dihydropterin diphosphokinase and dihydropteroate synthase (1):
- ATR0827G107

Coenzyme metabolism > tetrahydrofolate metabolism > dihydrofolate synthetase (1):
ATR0661G386

Coenzyme metabolism > tetrahydrofolate metabolism > dihydrofolate reductase (1):
- ATR0585G086

Coenzyme metabolism > tetrahydrofolate metabolism > folyl-polyglutamate synthetase (2):
- ATR0559G016
- ATR0721G042

Coenzyme metabolism > tetrahydrofolate metabolism > tetrahydrofolate (THF) interconversions (11):
- ATR0598G234
- ATR0665G657
- ATR0053G017
- ATR0796G026
- ATR0796G213
- ATR0584G152
- ATR1127G051
- ATR0100G016
- ATR0745G012
- ATR0796G157
- ATR0100G005

Coenzyme metabolism > tetrahydrofolate metabolism > gamma-glutamyl hydrolase (GGH) (1):
- ATR0127G004

Coenzyme metabolism > tetrahydrofolate metabolism > tetrahydrofolate deformylase (PURU) (1):
ATR0317G052

Identifier: 7.5
Parent bin: Coenzyme metabolism
Child terms with annotated genes: Coenzyme metabolism > tetrahydrofolate metabolism > p-aminobenzoate biosynthesis (3); Coenzyme metabolism > tetrahydrofolate metabolism > pterin biosynthesis (5); Coenzyme metabolism > tetrahydrofolate metabolism > bifunctional dihydropterin diphosphokinase and dihydropteroate synthase (1); Coenzyme metabolism > tetrahydrofolate metabolism > dihydrofolate synthetase (1); Coenzyme metabolism > tetrahydrofolate metabolism > dihydrofolate reductase (1); Coenzyme metabolism > tetrahydrofolate metabolism > folyl-polyglutamate synthetase (2); Coenzyme metabolism > tetrahydrofolate metabolism > tetrahydrofolate (THF) interconversions (11); Coenzyme metabolism > tetrahydrofolate metabolism > gamma-glutamyl hydrolase (GGH) (1); Coenzyme metabolism > tetrahydrofolate metabolism > tetrahydrofolate deformylase (PURU) (1)
